Pathway: O-Antigen nucleotide sugar biosynthesis - Vibrio sp. EJY3
KEGG pathway vej00541
Organism: Vibrio sp. EJY3 (Prokaryotes > Bacteria > other Gammaproteobacteria > Vibrio)
Derived from the reference map by orthology, which does not show that the pathway is active here.
Class: Metabolism > Glycan biosynthesis and metabolism

[ADP-LDmanHep biosynthesis, sedoheptulose-7P => ADP-LDmanHep (module M00064, complete in this genome)]
1) Sedoheptulose 7-phosphate <=> D-glycero-beta-D-manno-Heptose 7-phosphate (R05645, EC 5.3.1.28). Catalysed by D-sedoheptulose 7-phosphate isomerase: gmhA (VEJY3_11925).
2) D-glycero-beta-D-manno-Heptose 7-phosphate => D-glycero-beta-D-manno-Heptose 1,7-bisphosphate. ATP + D-glycero-beta-D-manno-Heptose 7-phosphate <=> ADP + D-glycero-beta-D-manno-Heptose 1,7-bisphosphate (R05646, EC 2.7.1.167). Catalysed by D-beta-D-heptose 7-phosphate kinase / D-beta-D-heptose 1-phosphate adenosyltransferase: VEJY3_01915.
3) D-glycero-beta-D-manno-Heptose 1,7-bisphosphate => D-glycero-beta-D-manno-Heptose 1-phosphate. D-glycero-beta-D-manno-Heptose 1,7-bisphosphate + H2O <=> D-glycero-beta-D-manno-Heptose 1-phosphate + Orthophosphate (R05647, EC 3.1.3.82). Catalysed by D-glycero-D-manno-heptose 1,7-bisphosphate phosphatase: VEJY3_03260.
4) D-glycero-beta-D-manno-Heptose 1-phosphate => ADP-D-glycero-beta-D-manno-heptose. ATP + D-glycero-beta-D-manno-Heptose 1-phosphate <=> Diphosphate + ADP-D-glycero-beta-D-manno-heptose (R05644, EC 2.7.7.70). Catalysed by D-beta-D-heptose 7-phosphate kinase / D-beta-D-heptose 1-phosphate adenosyltransferase: VEJY3_01915.
5) ADP-D-glycero-beta-D-manno-heptose <=> ADP-L-glycero-beta-D-manno-heptose (R05176, EC 5.1.3.20). Catalysed by ADP-L-glycero-D-manno-heptose 6-epimerase: rfaD (VEJY3_00955).

[dTDP-L-Rha biosynthesis, Glc-1P => dTDP-L-Rha (module M00793, complete in this genome)]
1) D-Glucose 1-phosphate => dTDP-glucose. dTTP + D-Glucose 1-phosphate <=> Diphosphate + dTDP-glucose (R02328, EC 2.7.7.24). Catalysed by glucose-1-phosphate thymidylyltransferase: VEJY3_01000.
2) dTDP-glucose => dTDP-4-oxo-6-deoxy-D-glucose. dTDP-glucose <=> dTDP-4-oxo-6-deoxy-D-glucose + H2O (R06513, EC 4.2.1.46). Catalysed by dTDP-glucose 4,6-dehydratase: VEJY3_00995.
3) dTDP-4-oxo-6-deoxy-D-glucose <=> dTDP-4-dehydro-beta-L-rhamnose (R06514, EC 5.1.3.13). Catalysed by dTDP-4-dehydrorhamnose 3,5-epimerase: VEJY3_01010.
4) dTDP-4-dehydro-beta-L-rhamnose => dTDP-L-rhamnose. dTDP-L-rhamnose + NADP+ <=> dTDP-4-dehydro-beta-L-rhamnose + NADPH + H+ (R02777, EC 1.1.1.133). Catalysed by dTDP-4-dehydrorhamnose reductase: VEJY3_01005, VEJY3_08980.

[UDP-GalNAcA biosynthesis, UDP-GlcNAc => UDP-GalNAcA (module M01036, complete in this genome)]
1) UDP-N-acetyl-alpha-D-glucosamine => UDP-N-acetyl-2-amino-2-deoxy-D-glucuronate. UDP-N-acetyl-alpha-D-glucosamine + 2 NAD+ + H2O <=> UDP-N-acetyl-2-amino-2-deoxy-D-glucuronate + 2 NADH + 2 H+ (R00421, EC 1.1.1.136). Catalysed by UDP-N-acetyl-D-glucosamine/UDP-N-acetyl-D-galactosamine dehydrogenase: VEJY3_01090.
2) UDP-N-acetyl-2-amino-2-deoxy-D-glucuronate <=> UDP-N-acetyl-D-galactosaminuronic acid (R08706, EC 5.1.3.45). Catalysed by UDP-N-acetylglucosamine/UDP-N-acetyl-alpha-D-glucosaminouronate 4-epimerase: VEJY3_01095.
3) From the substrate of step 1: UDP-N-acetyl-alpha-D-glucosamine <=> UDP-N-acetyl-D-galactosamine (R00418, EC 5.1.3.7). Catalysed by UDP-N-acetylglucosamine/UDP-N-acetyl-alpha-D-glucosaminouronate 4-epimerase: VEJY3_01095.
4) UDP-N-acetyl-D-galactosamine => UDP-N-acetyl-D-galactosaminuronic acid. UDP-N-acetyl-D-galactosamine + 2 NAD+ + H2O <=> UDP-N-acetyl-D-galactosaminuronic acid + 2 NADH + 2 H+ (R06894, EC 1.1.1.-). Catalysed by UDP-N-acetyl-D-glucosamine/UDP-N-acetyl-D-galactosamine dehydrogenase: VEJY3_01090.

[CMP-KDO biosynthesis, ribulose-5P => CMP-KDO (module M00063, partly present)]
1) D-Ribulose 5-phosphate <=> D-Arabinose 5-phosphate. D-Arabinose 5-phosphate <=> D-Ribulose 5-phosphate (R01530, EC 5.3.1.13). Catalysed by arabinose-5-phosphate isomerase: VEJY3_08940, VEJY3_13675.
2) D-Arabinose 5-phosphate => 3-Deoxy-D-manno-octulosonate 8-phosphate. 3-Deoxy-D-manno-octulosonate 8-phosphate + Orthophosphate <=> Phosphoenolpyruvate + D-Arabinose 5-phosphate + H2O (R03254, EC 2.5.1.55). Catalysed by 2-dehydro-3-deoxyphosphooctonate aldolase (KDO 8-P synthase): VEJY3_03435.
3) 3-Deoxy-D-manno-octulosonate 8-phosphate => 3-Deoxy-D-manno-octulosonate. Reaction R03350. No gene is listed for this step.
4) 3-Deoxy-D-manno-octulosonate => CMP-3-deoxy-D-manno-octulosonate. CTP + 3-Deoxy-D-manno-octulosonate <=> Diphosphate + CMP-3-deoxy-D-manno-octulosonate (R03351, EC 2.7.7.38). Catalysed by 3-deoxy-manno-octulosonate cytidylyltransferase (CMP-KDO synthetase): VEJY3_04560.

[GDP-DDmanHep biosynthesis, sedoheptulose-7P => GDP-DDmanHep (module M01028, partly present)]
1) Sedoheptulose 7-phosphate <=> D-glycero-alpha-D-manno-Heptose 7-phosphate (R09769, EC 5.3.1.28). Catalysed by D-sedoheptulose 7-phosphate isomerase: gmhA.
2) D-glycero-alpha-D-manno-Heptose 7-phosphate => D-glycero-alpha-D-manno-Heptose 1,7-bisphosphate. Reaction R09770. No gene is listed for this step.
3) D-glycero-alpha-D-manno-Heptose 1,7-bisphosphate => D-glycero-alpha-D-manno-Heptose 1-phosphate. D-glycero-alpha-D-manno-Heptose 1,7-bisphosphate + H2O <=> D-glycero-alpha-D-manno-Heptose 1-phosphate + Orthophosphate (R09771, EC 3.1.3.83). Catalysed by D-glycero-D-manno-heptose 1,7-bisphosphate phosphatase: VEJY3_03260.
4) D-glycero-alpha-D-manno-Heptose 1-phosphate => GDP-D-glycero-alpha-D-manno-heptose. Reaction R09772. No gene is listed for this step.

[Further reactions]
  UDP-glucose => UDP-glucuronate. UDP-glucose + H2O + 2 NAD+ <=> UDP-glucuronate + 2 NADH + 2 H+ (R00286, EC 1.1.1.22). Catalysed by UDPglucose 6-dehydrogenase: VEJY3_01175.
  D-Mannose 1-phosphate <=> GDP-mannose. GTP + D-Mannose 1-phosphate <=> Diphosphate + GDP-mannose (R00885, EC 2.7.7.13). Catalysed by mannose-1-phosphate guanylyltransferase: VEJY3_01045, VEJY3_01155.
  D-Glucose 1-phosphate <=> UDP-glucose. UTP + D-Glucose 1-phosphate <=> Diphosphate + UDP-glucose (R00289, EC 2.7.7.9). Catalysed by UTP--glucose-1-phosphate uridylyltransferase: VEJY3_01180, VEJY3_13895.
  N-Acetyl-alpha-D-glucosamine 1-phosphate => UDP-N-acetyl-alpha-D-glucosamine. UTP + N-Acetyl-alpha-D-glucosamine 1-phosphate <=> Diphosphate + UDP-N-acetyl-alpha-D-glucosamine (R00416, EC 2.7.7.23). Catalysed by bifunctional UDP-N-acetylglucosamine pyrophosphorylase / glucosamine-1-phosphate N-acetyltransferase: glmU (VEJY3_15440).

[Modules complete in this genome]
  ADP-LDmanHep biosynthesis, sedoheptulose-7P => ADP-LDmanHep (M00064)
  dTDP-L-Rha biosynthesis, Glc-1P => dTDP-L-Rha (M00793)
  UDP-GalNAcA biosynthesis, UDP-GlcNAc => UDP-GalNAcA (M01036)
